Hypericibacter-adhaerens (paromita98/RECONSTRUCTION-OF-GENOME-SCALE-METABOLIC-MODEL): polymethylated quercetin biosynthesis
Organism: Hypericibacter adhaerens
3 reactions.

reaction | equation | compartment | EC | gene rule | PMID
rxn01556_c0: S-Adenosyl-L-methionine:3,5,7,3',4'-pentahydroxyfavone 3-O-methyltransferase | S-Adenosyl-L-methionine + Quercetin <-> S-Adenosyl-homocysteine + 3-O-Methylquercetin | cytosol | 2.1.1.76 | - | -
rxn02561_c0: S-Adenosyl-L-methionine:5,7,3',4'-tetrahydroxyflavone 3'-O-methyltransferase | S-Adenosyl-L-methionine + Luteolin <-> H+ + S-Adenosyl-homocysteine + Chrysoeriol | cytosol | 2.1.1.42 | - | -
rxn03410_c0: S-Adenosyl-L-methionine:kaempferol 3-O-methyltransferase | S-Adenosyl-L-methionine + Luteolin <-> H+ + S-Adenosyl-homocysteine + 3-Methoxyapigenin | cytosol | 2.1.1.76 | - | -